One subsystem of Path2Models BMID000000140835, a genome-scale metabolic model of Zea mays: 32 reactions and 48 genes.
The model assigns no subsystems; reactions are grouped by the KEGG pathway of their KEGG reaction, so a group may be only a fragment of its pathway. Arrows are two-way because the pipeline did not curate directions.

reaction | equation | compartment | EC | gene rule | PMID
acetyl-CoA:acetoacetyl-CoA C-acetyltransferase (thioester-hydrolysing, carboxymethyl-forming) | H(+) + CoA + (3S)-3-hydroxy-3-methylglutaryl-CoA(5-) <-> acetoacetyl-CoA(4-) + H2O + acetyl-CoA(4-) | intracellular | 2.3.3.10, 4.1.3.5 | LOC100272824 or LOC100285783 or LOC100384769 | -
Acetyl-CoA:acetyl-CoA C-acetyltransferase | CoA + acetoacetyl-CoA(4-) <-> 2 acetyl-CoA(4-) | intracellular | 2.3.1.16, 2.3.1.9 | LOC100274017 or LOC100282283 | -
1-Deoxy-D-xylulose-5-phosphate pyruvate-lyase (carboxylating) | H(+) + pyruvate + D-glyceraldehyde 3-phosphate <-> CO(2) + 1-deoxy-D-xylulose 5-phosphate(2-) | intracellular | 2.2.1.7 | LOC100384006 or LOC606484 | -
ATP:(R)-5-diphosphomevalonate carboxy-lyase (adding ATP; isopentenyl-diphosphate-forming) | H(+) + CO(2) + ADP + Isopentenyl diphosphate + phosphate <-> ATP + (R)-Mevalonate-5-diphosphate | intracellular | 4.1.1.33 | LOC100282878 | -
ATP:(R)-5-phosphomevalonate phosphotransferase | (R)-Mevalonate-5-diphosphate + ADP <-> H(+) + ATP + (R)-5-phosphonatomevalonate(3-) | intracellular | 2.7.4.2 | LOC100282968 | -
ATP:(R)-mevalonate 5-phosphotransferase | H(+) + (R)-5-phosphonatomevalonate(3-) + ADP <-> ATP + (R)-mevalonate | intracellular | 2.7.1.36 | LOC100279817 or LOC100384063 | -
(R)-Mevalonate:NADP+ oxidoreductase (CoA acylating) | 2 H(+) + (3S)-3-hydroxy-3-methylglutaryl-CoA(5-) + 2 NADPH <-> CoA + (R)-mevalonate + 2 NADP(+) | intracellular | 1.1.1.34 | LOC100191922 or LOC100274191 or LOC100280335 or LOC100383280 | -
(R)-Mevalonate:NAD+ oxidoreductase (CoA-acetylating) | 2 H(+) + 2 NADH(2-) + (3S)-3-hydroxy-3-methylglutaryl-CoA(5-) <-> CoA + (R)-mevalonate + 2 NAD(+) | intracellular | 1.1.1.88 | LOC100191922 or LOC100274191 or LOC100280335 or LOC100383280 | -
R08210 | Dimethylallyl diphosphate + H2O + NAD(+) <-> H(+) + NADH(2-) + 1-hydroxy-2-methyl-2-(E)-butenyl 4-diphosphate | intracellular | 1.17.1.2 | lw1 | -
(E)-4-hydroxy-3-methylbut-2-en-1-yl-diphosphate:oxidized ferredoxin oxidoreductase (hydrating) | H(+) + 2-C-methyl-D-erythritol 2,4-cyclic diphosphate(2-) + 2 reduced ferredoxin <-> 2 oxidized ferredoxin + H2O + 1-hydroxy-2-methyl-2-(E)-butenyl 4-diphosphate | intracellular | 1.17.7.1 | LOC542690 | -
dimethyallyl diphosphate:NADP+ oxidoreductase | Dimethylallyl diphosphate + H2O + NADP(+) <-> H(+) + NADPH + 1-hydroxy-2-methyl-2-(E)-butenyl 4-diphosphate | intracellular | 1.17.1.2 | lw1 | -
isopentenyl-diphosphate:NAD(P)+ oxidoreductase | H2O + NADP(+) + Isopentenyl diphosphate <-> H(+) + NADPH + 1-hydroxy-2-methyl-2-(E)-butenyl 4-diphosphate | intracellular | 1.17.1.2 | lw1 | -
isopentenyl-diphosphate:NAD+ oxidoreductase | H2O + NAD(+) + Isopentenyl diphosphate <-> H(+) + NADH(2-) + 1-hydroxy-2-methyl-2-(E)-butenyl 4-diphosphate | intracellular | 1.17.1.2 | lw1 | -
1-Deoxy-D-xylulose-5-phosphate isomeroreductase | H(+) + NADPH + 1-deoxy-D-xylulose 5-phosphate(2-) <-> 2-C-methyl-D-erythritol 4-phosphate(2-) + NADP(+) | intracellular | 1.1.1.267 | LOC542023 | -
CTP: 2-C-Methyl-D-erythritol 4-phosphate cytidylyltransferase | H(+) + diphosphate(3-) + 4-CDP-2-C-methyl-D-erythritol(2-) <-> H(+) + 2-C-methyl-D-erythritol 4-phosphate(2-) + CTP(3-) | intracellular | 2.7.7.60 | LOC100272499 | -
CTP:2-trans,6-trans-farnesol O-phosphotransferase | H(+) + H(+) + CDP + 2-trans,-6-trans-farnesyl monophosphate <-> (2E,6E)-farnesol + CTP(3-) | intracellular | 2.7.1.- | LOC100191275 | -
2-trans,6-trans-farnesol:NADP+ 1-oxidoreductase | H(+) + (2E,6E)-farnesal + NADPH <-> (2E,6E)-farnesol + NADP(+) | intracellular | 1.1.1.216 | LOC100272889 | -
trans,trans-Farnesyl-diphosphate diphosphohydrolase | H2O + Farnesyl diphosphate <-> diphosphate(3-) + (2E,6E)-farnesol | intracellular | 3.1.7.1, 3.1.7.6 | LOC541974 | -
GPPSYN-RXN | Dimethylallyl diphosphate + Isopentenyl diphosphate <-> Geranyl diphosphate + diphosphate(3-) | intracellular | 2.5.1.1, 2.5.1.10, 2.5.1.29 | LOC100192004 or LOC100273420 or LOC100279314 or LOC100502523 or LOC100502524 or LOC100502542 or LOC100502545 or LOC541903 | -
Geranyl-diphosphate:isopentenyl-diphosphate geranyltrans-transferase | Geranyl diphosphate + Isopentenyl diphosphate <-> diphosphate(3-) + Farnesyl diphosphate | intracellular | 2.5.1.1, 2.5.1.10, 2.5.1.29 | LOC100192004 or LOC100273420 or LOC100502523 or LOC100502524 or LOC100502542 or LOC100502545 or LOC541903 | -
trans,trans-Farnesyl-diphosphate:isopentenyl-diphosphate farnesyltranstransferase | Farnesyl diphosphate + Isopentenyl diphosphate <-> diphosphate(3-) + Geranylgeranyl diphosphate | intracellular | 2.5.1.29 | LOC100502523 or LOC100502524 or LOC100502542 or LOC100502545 | -
geranylgeranyl reductase | H(+) + Geranylgeranyl diphosphate + 3 NADPH <-> 3 NADP(+) + Phytyl diphosphate | intracellular | 1.3.1.83 | LOC100283007 | -
geranylgeranyl-diphosphate:isopentenyl-diphosphate transtransferase (adding 5 isopentenyl units) | H(+) + Geranylgeranyl diphosphate + 5 Isopentenyl diphosphate <-> 5 diphosphate(3-) + Solanesyl diphosphate | intracellular | 2.5.1.85 | LOC100191875 or LOC100282721 | -
geranyl-diphosphate:isopentenyl-diphosphate transtransferase (adding 7 isopentenyl units) | H(+) + Geranyl diphosphate + 7 Isopentenyl diphosphate <-> 7 diphosphate(3-) + Solanesyl diphosphate | intracellular | 2.5.1.84 | LOC100191875 or LOC100282721 | -
(2E,6E)-farnesyl-diphosphate:isopentenyl-diphosphate cistransferase (adding 10-55 isopentenyl units) | Farnesyl diphosphate + Isopentenyl diphosphate <-> diphosphate(3-) + Dehydrodolichol diphosphate | intracellular | 2.5.1.87 | LOC100193048 or LOC100276550 or LOC100284572 | -
farnesyl-diphosphate:protein-cysteine farnesyltransferase | Farnesyl diphosphate + Protein-cysteine <-> diphosphate(3-) + S-Farnesyl protein | intracellular | 2.5.1.58 | LOC100272584 or LOC100273635 | -
CAAX protease | H2O + S-Farnesyl protein <-> a peptide + Protein C-terminal S-farnesyl-L-cysteine | intracellular | 3.4.22.-, 3.4.24.84 | LOC100192945 or LOC100192503 or LOC100286144 | -
S-Adenosyl-L-methionine:protein-C-terminal-S-farnesyl-L-cysteine O-methyltransferase | S-adenosyl-L-homocysteine + Protein C-terminal S-farnesyl-L-cysteine methyl ester <-> S-adenosyl-L-methionine + Protein C-terminal S-farnesyl-L-cysteine | intracellular | 2.1.1.100 | LOC100284671 | -
prenylcycteine methylesterase | H2O + Protein C-terminal S-farnesyl-L-cysteine methyl ester <-> methanol + Protein C-terminal S-farnesyl-L-cysteine | intracellular | 3.1.1.- | LOC100193534 | -
ATP:4-(Cytidine 5'-diphospho)-2-C-methyl-D-erythritol 2-phosphotransferase | H(+) + 4-CDP-2-C-methyl-D-erythritol 2-phosphate + ADP <-> 4-CDP-2-C-methyl-D-erythritol(2-) + ATP | intracellular | 2.7.1.148 | LOC100282760 | -
2-Phospho-4-(cytidine 5'-diphospho)-2-C-methyl-D-erythritol CMP-lyase (cyclizing) | 4-CDP-2-C-methyl-D-erythritol 2-phosphate <-> 2-C-methyl-D-erythritol 2,4-cyclic diphosphate(2-) + CMP | intracellular | 4.6.1.12 | LOC100276918 or LOC100284320 | -
Isopentenyl-diphosphate delta3-delta2-isomerase | Dimethylallyl diphosphate <-> Isopentenyl diphosphate | intracellular | 5.3.3.2 | LOC100502421 or LOC541901 | -

Subsystem: Terpenoid backbone biosynthesis